Organism: Vibrio xiamenensis. Proteins placed by automatic annotation (unreviewed entries).

Sub-pathway: AMP from IMP
Step 1 of 2: adenylosuccinate synthase (EC 6.3.4.4). Genes: purA (SAMN04488136_13252, A0A1G8FTY3)
  IMP + L-aspartate + GTP = N(6)-(1,2-dicarboxyethyl)-AMP + GDP + phosphate + 2 H(+) [RHEA:15753]
Step 2 of 2: adenylosuccinate lyase (EC 4.3.2.2). Genes: SAMN04488136_10274 (A0A1G7WNV8)
  N(6)-(1,2-dicarboxyethyl)-AMP = fumarate + AMP [RHEA:16853]
  (2S)-2-[5-amino-1-(5-phospho-beta-D-ribosyl)imidazole-4-carboxamido]succinate = 5-amino-1-(5-phospho-beta-D-ribosyl)imidazole-4-carboxamide + fumarate [RHEA:23920]

Pathway: AMP biosynthesis via de novo pathway (purine metabolism) in Vibrio xiamenensis.
